Brassinosteroid biosynthesis II

Organism: Oryza glaberrima
Source: Plant Reactome R-OGL-1119456; GO: brassinosteroid biosynthetic process (GO:0016132)

Inferred computationally, by protein orthology, from the curated rice pathway; names of forms and residue numbers follow that pathway's proteins.

Part of: Hormone signaling, transport, and metabolism

Steps (the source gives no order):

Step 1: (22alpha)-hydroxy-campest-4-en-3-one+NADPH->(22alpha)-hydroxy-5alpha-campestan-3-one+NADP+
(22alpha)-hydroxy-campest-4-en-3-one + NADPH + H+ => (22alpha)-hydroxy-5alpha-campestan-3-one + NADP+
Location: cytosol
Enzyme or catalyst: 3-oxo-5-alpha-steroid 4-dehydrogenase, 3-oxo-5-alpha-steroid 4-dehydrogenase activity (EC 1.3.99.5)
Where:
  (22alpha)-hydroxy-campest-4-en-3-one = (22S)-22-hydroxycampest-4-en-3-one
  (22alpha)-hydroxy-5alpha-campestan-3-one = (5alpha,22S,24R)-22-hydroxyergostan-3-one
  3-oxo-5-alpha-steroid 4-dehydrogenase = any of LOC127755875, LOC127754923, LOC127769292, LOC127780122

Step 2: campest-4-en-3-one+NADPH->(5alpha)-campestan-3-one+NADP+
campest-4-en-3-one + NADPH + H+ => (5alpha)-campestan-3-one + NADP+
Location: cytosol
Enzyme or catalyst: LOC127755875, oxidoreductase activity, acting on the CH-CH group of donors, NAD or NADP as acceptor (EC 1.3.1)

Genes (4): LOC127754923, LOC127755875, LOC127769292, LOC127780122